NADH dehydrogenase in Aestuariispira ectoiniformans SWCN16

Genome GCF_025136295.1 (Alphaproteobacteria); 15 of 15 orthologous groups present.

- NuoB, NADH:ubiquinone oxidoreductase 20 kD subunit (chain B) or related Fe-S oxidoreductase (COG0377; EC 7.1.1.2): IF205_RS12655 (WP_259779723.1, 181 aa)
  a ubiquinone + NADH + 5 H(+)(in) = a ubiquinol + NAD(+) + 4 H(+)(out)
- NuoD, NADH:ubiquinone oxidoreductase 49 kD subunit (chain D) (COG0649; EC 7.1.1.2): IF205_RS12665 (WP_259779725.1, 399 aa)
  a ubiquinone + NADH + 5 H(+)(in) = a ubiquinol + NAD(+) + 4 H(+)(out)
- NuoK, NADH:ubiquinone oxidoreductase subunit 11 or 4L (chain K) (COG0713; EC 7.1.1.2): IF205_RS12700 (WP_259779732.1, 102 aa)
  a ubiquinone + NADH + 5 H(+)(in) = a ubiquinol + NAD(+) + 4 H(+)(out)
- NuoA, NADH:ubiquinone oxidoreductase subunit 3 (chain A) (COG0838; EC 7.1.1.2): IF205_RS12650 (WP_259779722.1, 121 aa)
  a ubiquinone + NADH + 5 H(+)(in) = a ubiquinol + NAD(+) + 4 H(+)(out)
- NuoJ, NADH:ubiquinone oxidoreductase subunit 6 (chain J) (COG0839; EC 7.1.1.2): IF205_RS12695 (WP_259779731.1, 205 aa)
  a ubiquinone + NADH + 5 H(+)(in) = a ubiquinol + NAD(+) + 4 H(+)(out)
- NuoC, NADH:ubiquinone oxidoreductase 27 kD subunit (chain C) (COG0852; EC 7.1.1.2): IF205_RS12660 (WP_259779724.1, 211 aa)
  a ubiquinone + NADH + 5 H(+)(in) = a ubiquinol + NAD(+) + 4 H(+)(out)
- NuoH, NADH:ubiquinone oxidoreductase subunit 1 (chain H) (COG1005; EC 7.1.1.2): IF205_RS12685 (WP_259779729.1, 341 aa)
  a ubiquinone + NADH + 5 H(+)(in) = a ubiquinol + NAD(+) + 4 H(+)(out)
- NuoN, NADH:ubiquinone oxidoreductase subunit 2 (chain N) (COG1007; EC 7.1.1.2): IF205_RS12715 (WP_259779735.1, 483 aa)
  a ubiquinone + NADH + 5 H(+)(in) = a ubiquinol + NAD(+) + 4 H(+)(out)
- NuoM, NADH:ubiquinone oxidoreductase subunit 4 (chain M) (COG1008; EC 7.1.1.2): IF205_RS12710 (WP_259779734.1, 509 aa)
  a ubiquinone + NADH + 5 H(+)(in) = a ubiquinol + NAD(+) + 4 H(+)(out)
- NuoL, Membrane H+-translocase/NADH:ubiquinone oxidoreductase subunit 5 (chain L)/Multisubunit Na+/H+ antiporter, MnhA subunit (COG1009; EC 7.1.1.2): IF205_RS12705 (WP_259779733.1, 649 aa)
  a ubiquinone + NADH + 5 H(+)(in) = a ubiquinol + NAD(+) + 4 H(+)(out)
- NuoG, NADH dehydrogenase/NADH:ubiquinone oxidoreductase 75 kD subunit (chain G) (COG1034; EC 7.1.1.2): IF205_RS12680 (WP_259779728.1, 688 aa)
  a ubiquinone + NADH + 5 H(+)(in) = a ubiquinol + NAD(+) + 4 H(+)(out)
- NuoI, Formate hydrogenlyase subunit 6/NADH:ubiquinone oxidoreductase 23 kD subunit (chain I) (COG1143; EC 7.1.1.2): IF205_RS12690 (WP_259779730.1, 162 aa)
  a ubiquinone + NADH + 5 H(+)(in) = a ubiquinol + NAD(+) + 4 H(+)(out)
- NuoF, NADH:ubiquinone oxidoreductase, NADH-binding 51 kD subunit (chain F) (COG1894; EC 7.1.1.2): IF205_RS05705 (WP_259782328.1, 516 aa), IF205_RS12675 (WP_259779727.1, 425 aa), IF205_RS15320 (WP_259780225.1, 568 aa)
  a ubiquinone + NADH + 5 H(+)(in) = a ubiquinol + NAD(+) + 4 H(+)(out)
- NuoE, NADH:ubiquinone oxidoreductase 24 kD subunit (chain E) (COG1905; EC 7.1.1.2): IF205_RS05710 (WP_259782329.1, 157 aa), IF205_RS12670 (WP_259779726.1, 204 aa), IF205_RS15320 (WP_259780225.1, 568 aa)
  a ubiquinone + NADH + 5 H(+)(in) = a ubiquinol + NAD(+) + 4 H(+)(out)
- NDUFA12, NADH:ubiquinone oxidoreductase NDUFA12 subunit (Leigh syndrome) (COG3761): IF205_RS08590 (WP_259782880.1, 118 aa)
